MapMan bin: Protein homeostasis > proteolysis > serine-type peptidase activities > chloroplast Clp-type protease complex > adaptor component ClpF
Species: Solanum lycopersicum
Database: MapMan bin assignment (PLAZA 5.0)
Identifier: 19.4.2.9.7
Parent bin: Protein homeostasis > proteolysis > serine-type peptidase activities > chloroplast Clp-type protease complex

Genes assigned to this bin (1):
- LOC101251088 (clp protease adapter protein ClpF, chloroplastic)
